Organism: Halomonas fontilapidosi. Proteins placed by automatic annotation (unreviewed entries).

Sub-pathway: menaquinol from 1,4-dihydroxy-2-naphthoate
Step 1 of 2: 1,4-dihydroxy-2-naphthoate polyprenyltransferase (EC 2.5.1.74). Genes: menA (FHR95_001255, A0A7W5DIS5)
  an all-trans-polyprenyl diphosphate + 1,4-dihydroxy-2-naphthoate + H(+) = a 2-demethylmenaquinol + CO2 + diphosphate [RHEA:26478]
Step 2 of 2: demethylmenaquinone methyltransferase (EC 2.1.1.163); 2-methoxy-6-polyprenyl-1,4-benzoquinol methylase (EC 2.1.1.201). Genes: ubiE (FHR95_001369, A0A7W5GYN4)
  a 2-demethylmenaquinol + S-adenosyl-L-methionine = a menaquinol + S-adenosyl-L-homocysteine + H(+) [RHEA:42640]
  a 2-methoxy-6-(all-trans-polyprenyl)benzene-1,4-diol + S-adenosyl-L-methionine = a 5-methoxy-2-methyl-3-(all-trans-polyprenyl)benzene-1,4-diol + S-adenosyl-L-homocysteine + H(+) [RHEA:28286]

Pathway: menaquinone biosynthesis (quinol/quinone metabolism) in Halomonas fontilapidosi.
